Galactose metabolism in Enterobacter sp. 638
Subsystem of KBase model GCF_000016325.1, a genome-scale metabolic model of Enterobacter sp. 638. It holds 12 reactions and 11 genes.
The model file names no subsystems; reactions are grouped by the subsystem or pathway that their identifiers have in BiGG, VMH, KEGG or MetaCyc, so a group may be only a fragment of its pathway.

- ATP + D-Tagatose 6-phosphate <-> ADP + H+ + D-Tagatose 1,6-biphosphate in the cytosol. ATP:D-tagatose-6-phosphate 1-phosphotransferase (EC 2.7.1.11, 2.7.1.144, 2.7.1.56), encoded by ENT638_RS14255 or ENT638_RS20945.
- D-Tagatose 1,6-biphosphate <-> Glycerone-phosphate + Glyceraldehyde3-phosphate in the cytosol. D-tagatose 1,6-bisphosphate D-glyceraldehyde-3-phosphate-lyase (glycerone-phosphate-forming) (EC 4.1.2.40), encoded by ENT638_RS18435.
- 2-Dehydro-3-deoxy-D-galactonate 6-phosphate <-> Pyruvate + Glyceraldehyde3-phosphate in the cytosol. 2-dehydro-3-deoxy-D-galactonate-6-phosphate D-glyceraldehyde-3-phosphate-lyase (pyruvate-forming) (EC 4.1.2.21, 4.1.2.55), encoded by ENT638_RS00040.
- D-Galactonate -> H2O + 2-Dehydro-3-deoxy-D-galactonate in the cytosol. D-Galactonate hydro-lyase (EC 4.2.1.6), encoded by ENT638_RS00045.
- ATP + 2-Dehydro-3-deoxy-D-galactonate <-> ADP + H+ + 2-Dehydro-3-deoxy-D-galactonate 6-phosphate in the cytosol. ATP:2-dehydro-3-deoxy-galactonokinase (EC 2.7.1.178, 2.7.1.58), encoded by ENT638_RS00035.
- UDP-glucose <-> UDP-galactose in the cytosol. UDPglucose 4-epimerase (EC 5.1.3.2), encoded by ENT638_RS10130 and ENT638_RS06580.
- UTP + D-Galactose 1-phosphate <-> PPi + UDP-galactose in the cytosol. UTP:alpha-D-galactose-1-phosphate uridylyltransferase (EC 2.7.7.10), encoded by ENT638_RS06575.
- H2O + Stachyose -> Galactose + Melitose in the cytosol. a-galactosidase (stachyose) (EC 3.2.1.22), encoded by ENT638_RS21050.
- H2O + Melibiose <-> D-Glucose + Galactose in the cytosol. melibiose galactohydrolase (EC 3.2.1.22), encoded by ENT638_RS21050.
- ATP + Galactose <-> ADP + H+ + D-Galactose 1-phosphate in the cytosol. ATP:D-galactose 1-phosphotransferase (EC 2.7.1.6), encoded by ENT638_RS06570.
- H2O + Melitose -> Sucrose + Galactose in the cytosol. Raffinose galactohydrolase (EC 3.2.1.22), encoded by ENT638_RS21050.
- H2O + Manninotriose -> Galactose + Melibiose in the cytosol. rxn03838 (EC 3.2.1.22), encoded by ENT638_RS21050.

Genes: ENT638_RS14255, ENT638_RS20945, ENT638_RS00045, ENT638_RS10130, ENT638_RS06580, ENT638_RS00035, ENT638_RS18435, ENT638_RS21050, ENT638_RS06575, ENT638_RS00040, ENT638_RS06570